Organism: Medicago truncatula
Source: MapMan bin assignment (PLAZA 5.0)

Genes assigned to this bin (1):
- Medtr7g091320

MapMan bin: Protein biosynthesis > organelle machinery > mitochondrial ribosome > mitochondrial ribosome-associated proteins > ribosome biogenesis GTPase (SIN2)
Identifier: 17.7.1.3.3
Parent bin: Protein biosynthesis > organelle machinery > mitochondrial ribosome > mitochondrial ribosome-associated proteins
